# Monobactam biosynthesis - Helicobacter hepaticus
KEGG pathway hhe00261
Organism: Helicobacter hepaticus (Prokaryotes > Bacteria > Campylobacterota > Helicobacter)
Genes are placed on KEGG's reference pathway by orthology. The organism may not use every step.
Class: Metabolism > Biosynthesis of other secondary metabolites

Reactions
  L-Aspartate => 4-Phospho-L-aspartate. ATP + L-Aspartate <=> ADP + 4-Phospho-L-aspartate (R00480, EC 2.7.2.4). Catalysed by aspartate kinase: lysC (HH_0618).
  Pyruvate + L-Aspartate 4-semialdehyde => (2S,4S)-4-Hydroxy-2,3,4,5-tetrahydrodipicolinate. L-Aspartate 4-semialdehyde + Pyruvate <=> (2S,4S)-4-Hydroxy-2,3,4,5-tetrahydrodipicolinate + H2O (R10147, EC 4.3.3.7). Catalysed by 4-hydroxy-tetrahydrodipicolinate synthase: dapA (HH_1626).
  (2S,4S)-4-Hydroxy-2,3,4,5-tetrahydrodipicolinate => 2,3,4,5-Tetrahydrodipicolinate. 2,3,4,5-Tetrahydrodipicolinate + NAD+ + H2O <=> (2S,4S)-4-Hydroxy-2,3,4,5-tetrahydrodipicolinate + NADH + H+ (R04198, EC 1.17.1.8). Catalysed by 4-hydroxy-tetrahydrodipicolinate reductase: dapB (HH_0487).
  (2S,4S)-4-Hydroxy-2,3,4,5-tetrahydrodipicolinate => 2,3,4,5-Tetrahydrodipicolinate. 2,3,4,5-Tetrahydrodipicolinate + NADP+ + H2O <=> (2S,4S)-4-Hydroxy-2,3,4,5-tetrahydrodipicolinate + NADPH + H+ (R04199, EC 1.17.1.8). Catalysed by 4-hydroxy-tetrahydrodipicolinate reductase: dapB.

Other genes on the map
  asd (HH_1874): aspartate-semialdehyde dehydrogenase [K00133; EC 1.2.1.11]
